Organism: Mus musculus
Source: Rat Genome Database Pathway Ontology annotations
Evidence codes: ISO sequence orthology

Genes annotated directly: ISO from SMPDB (11):
Aldh1a1 Aldh3a1 Cyp2a4 Cyp2a5 Cyp2b10 Cyp2c29 Cyp2c38 Cyp2c65 Cyp2c66 Cyp3a11 Gstm1

Pathway: cyclophosphamide pharmacodynamics pathway
The pathway of cyclophosphamide-target interaction and of the biochemical or physiological responses to drug. The alkylating drug is used for the treatment of several cancer types but its toxicity can have severe adverse effects. Genetic variations can cause differences in the response of the organism to the drug.
Identifier: PW:0002109
Parent terms: is a cyclophosphamide drug pathway
